Organism: Tannerella forsythia 92A2. Proteins placed by automatic annotation (unreviewed entries).

Sub-pathway: S-adenosyl-L-methionine from L-methionine
Step 1 of 1: methionine adenosyltransferase (EC 2.5.1.6). Genes: metK (BFO_1539, G8ULK9)
  L-methionine + ATP + H2O = S-adenosyl-L-methionine + phosphate + diphosphate [RHEA:21080]

Pathway: S-adenosyl-L-methionine biosynthesis (amino-acid biosynthesis) in Tannerella forsythia 92A2.
